Organism: Acrocephalus arundinaceus. Proteins placed by automatic annotation (unreviewed entries).

Member: phosphoenolpyruvate carboxykinase (GTP) (EC 4.1.1.32). Genes: Pck1 (ACRARU_R05371, A0A7K7P9H4)
  oxaloacetate + GTP = phosphoenolpyruvate + GDP + CO2 [RHEA:10388]
  L-seryl-[protein] + GTP = O-phospho-L-seryl-[protein] + GDP + H(+) [RHEA:64020]
Member: fructose-bisphosphatase (EC 3.1.3.11). Genes: Fbp1 (ACRARU_R12359, A0A7K7PDC7), Fbp2 (ACRARU_R12360, A0A7K7PDX9)
  beta-D-fructose 1,6-bisphosphate + H2O = beta-D-fructose 6-phosphate + phosphate [RHEA:11064]
Member: glucose-6-phosphatase (EC 3.1.3.9). Genes: G6pc2 (ACRARU_R11960, A0A7K7PEM7), G6pc (ACRARU_R13096, A0A7K7PJ09)
  D-glucose 6-phosphate + H2O = D-glucose + phosphate [RHEA:16689]
Member: triose-phosphate isomerase (EC 5.3.1.1); methylglyoxal synthase (EC 4.2.3.3). Genes: Tpi1 (ACRARU_R01494, A0A7K7PAU7)
  D-glyceraldehyde 3-phosphate = dihydroxyacetone phosphate [RHEA:18585]
  dihydroxyacetone phosphate = methylglyoxal + phosphate [RHEA:17937]

Pathway: gluconeogenesis (carbohydrate biosynthesis) in Acrocephalus arundinaceus.
